Tetrahydrofolate interconversion in Syntrophus gentianae

Class: One-carbon metabolism. Proteins placed by automatic annotation (unreviewed entries).

Member: glycine hydroxymethyltransferase (EC 2.1.2.1). Genes: glyA (SAMN04489760_12739, A0A1H7ZUQ3)
  (6R)-5,10-methylene-5,6,7,8-tetrahydrofolate + glycine + H2O = (6S)-5,6,7,8-tetrahydrofolate + L-serine [RHEA:15481]
Member: methylenetetrahydrofolate reductase (NADH) (EC 1.5.1.54); methylenetetrahydrofolate reductase [NAD(P)H] (EC 1.5.1.20). Genes: SAMN04489760_10783 (A0A1H7WNZ5)
  (6S)-5-methyl-5,6,7,8-tetrahydrofolate + NAD(+) = (6R)-5,10-methylene-5,6,7,8-tetrahydrofolate + NADH + H(+) [RHEA:19821]
Member: formate--tetrahydrofolate ligase (EC 6.3.4.3). Genes: fhs (SAMN04489760_10574, A0A1H7W114)
  (6S)-5,6,7,8-tetrahydrofolate + formate + ATP = (6R)-10-formyltetrahydrofolate + ADP + phosphate [RHEA:20221]
Member: methylenetetrahydrofolate dehydrogenase (NADP(+)) (EC 1.5.1.5); methenyltetrahydrofolate cyclohydrolase (EC 3.5.4.9). Genes: folD (SAMN04489760_10782, A0A1H7WQP8)
  (6R)-5,10-methylene-5,6,7,8-tetrahydrofolate + NADP(+) = (6R)-5,10-methenyltetrahydrofolate + NADPH [RHEA:22812]
  (6R)-5,10-methenyltetrahydrofolate + H2O = (6R)-10-formyltetrahydrofolate + H(+) [RHEA:23700]
Other members. Genes: SAMN04489760_13126 (A0A1H8A8W0)
